Lyases: carbon-nitrogen lyases (EC 4.3) in the metabolic network bigg_iIT341 of Helicobacter pylori (strain ATCC 700392 / 26695) (Campylobacter pylori)

- L-threonine deaminase (THRD_L): L-threonine => 2-oxobutanoate + NH4(+) [cytoplasm]. Genes: HP0132. EC 4.3.1.19, 4.3.1.17
- Dihydrodipicolinate synthase (DHDPS): pyruvate + L-aspartate 4-semialdehyde => H(+) + (S)-2,3-dihydrodipicolinate + 2 H2O [cytoplasm]. Genes: HP_1013. EC 4.3.3.7
- Argininosuccinate lyase (ARGSL): H(+) + fumarate + L-arginine <=> Argininosuccinic acid [cytoplasm]. EC 4.3.2.1
- L-serine deaminase (SERD_L): L-serine => pyruvate + NH4(+) [cytoplasm]. Genes: HP0132. EC 4.3.1.17, 4.3.1.19
- Adenylosuccinate lyase (ADSL2r): 5-amino-1-(5-phospho-beta-D-ribosyl)imidazole-4-carboxamide + fumarate <=> (2S)-2-[5-amino-1-(5-phospho-beta-D-ribosyl)imidazole-4-carboxamido]succinate [cytoplasm]. Genes: HP1112. EC 4.3.2.2
- Adenylsuccinate lyase (ADSL1r): N6-(1,2-Dicarboxyethyl)-AMP <=> AMP + 4 H(+) + fumarate [cytoplasm]. Genes: HP1112. EC 4.3.2.2
- L-aspartase (ASPT): L-aspartate => NH4(+) + fumarate [cytoplasm]. Genes: HP_0649. EC 4.3.1.1
